Pentose phosphate pathway in Labilibaculum antarcticum SPP2

Genome GCF_002356295.1 (Bacteroidota); 6 of 8 orthologous groups present.

- Pgl, 6-phosphogluconolactonase (COG0363; EC 3.1.1.31): ALGA_RS02335 (WP_096427771.1, 775 aa), ALGA_RS02855 (WP_096427865.1, 775 aa), ALGA_RS08130 (WP_096428851.1, 279 aa), ALGA_RS10970 (WP_096429342.1, 660 aa)
  6-phospho-D-glucono-1,5-lactone + H2O = 6-phospho-D-gluconate + H(+)
- Gnd, 6-phosphogluconate dehydrogenase (COG0362; EC 1.1.1.44): ALGA_RS17345 (WP_162845475.1, 627 aa)
  6-phospho-D-gluconate + NADP(+) = D-ribulose 5-phosphate + CO2 + NADPH
- Rpe, Ribulose-5-phosphate 3-epimerase (COG0036; EC 5.1.3.1): ALGA_RS12930 (WP_096429695.1, 216 aa)
  D-ribulose 5-phosphate = D-xylulose 5-phosphate
- RpiB, Ribose 5-phosphate isomerase B (COG0698; EC 5.3.1.6): ALGA_RS09275 (WP_096429055.1, 146 aa)
  aldehydo-D-ribose 5-phosphate = D-ribulose 5-phosphate
- TktA, Transketolase (COG0021; EC 2.2.1.1): ALGA_RS05715 (WP_096428413.1, 686 aa)
  D-sedoheptulose 7-phosphate + D-glyceraldehyde 3-phosphate = aldehydo-D-ribose 5-phosphate + D-xylulose 5-phosphate
- TalB, Transaldolase (COG0176; EC 2.2.1.2): ALGA_RS13055 (WP_096429720.1, 218 aa)
  D-sedoheptulose 7-phosphate + D-glyceraldehyde 3-phosphate = D-erythrose 4-phosphate + beta-D-fructose 6-phosphate
Not found in this genome: Zwf (COG0364), RpiA (COG0120)
